# Mismatch repair - Eublepharis macularius (Leopard gecko)
KEGG pathway emc03430
Organism: Eublepharis macularius (Leopard gecko) (Eukaryotes > Animals > Reptiles > Squamata)
Genes are placed on KEGG's reference pathway by orthology. The organism may not use every step.
Class: Genetic Information Processing > Replication and repair

[Genes]
POLD1 (129338782): DNA polymerase delta catalytic subunit [K02327; EC 2.7.7.7]
POLD2 (129342600): DNA polymerase delta subunit 2 [K02328]
SSBP1 (129335985): single-stranded DNA-binding protein, mitochondrial [K03111]
POLD3 (129325828): DNA polymerase delta subunit 3 [K03504]
POLD4 (129324586): DNA polymerase delta subunit 4 [K03505]
PCNA (129342306): proliferating cell nuclear antigen [K04802]
RPA1 (129345002): replication protein A 70 kDa DNA-binding subunit [K07466]
MLH1 (129337411): DNA mismatch repair protein Mlh1 isoform X1 [K08734]
MSH2 (129334181): DNA mismatch repair protein Msh2 [K08735]
MSH3 (129334506): DNA mismatch repair protein Msh3 [K08736]
MSH6 (129333832): DNA mismatch repair protein Msh6 isoform X1 [K08737]
MLH3 (129324244): DNA mismatch repair protein Mlh3 [K08739]
RPA2 (129343328): replication protein A 32 kDa subunit [K10739]
RPA3 (129337670): replication protein A 14 kDa subunit [K10740]
EXO1 (129334786): exonuclease 1 [K10746; EC 3.1.-.-]
LIG1 (129340106): DNA ligase 1 [K10747; EC 6.5.1.1, 6.5.1.6, 6.5.1.7]
RFC1 (129336603): replication factor C subunit 1 isoform X1 [K10754]
RFC4 (129331734): replication factor C subunit 4 [K10755]
RFC2 (129345008): replication factor C subunit 2 [K10755]
RFC3 (129325407): replication factor C subunit 3 [K10756]
RFC5 (129341491): replication factor C subunit 5 [K10756]
PMS2 (129340196): mismatch repair endonuclease PMS2 [K10858]
